2-deoxy-D-ribose 1-phosphate degradation in Lachnospira pectinoschiza

Class: Carbohydrate degradation. Proteins placed by automatic annotation (unreviewed entries).

Sub-pathway: D-glyceraldehyde 3-phosphate and acetaldehyde from 2-deoxy-alpha-D-ribose 1-phosphate
Step 2 of 2: deoxyribose-phosphate aldolase (EC 4.1.2.4). Genes: deoC (SAMN05216544_2181, A0A1G9ZK51)
  2-deoxy-D-ribose 5-phosphate = D-glyceraldehyde 3-phosphate + acetaldehyde [RHEA:12821]
